Fatty acid biosynthesis in Candidatus Koribacter versatilis Ellin345

Class: Lipid metabolism. Proteins placed by automatic annotation (unreviewed entries).

Member: 3-oxoacyl-[acyl-carrier-protein] reductase (EC 1.1.1.100). Genes: Acid345_0265 (Q1IV30)
  a (3R)-hydroxyacyl-[ACP] + NADP(+) = a 3-oxoacyl-[ACP] + NADPH + H(+) [RHEA:17397]
Member: beta-ketoacyl-[acyl-carrier-protein] synthase I (EC 2.3.1.41); beta-ketoacyl-[acyl-carrier-protein] synthase II (EC 2.3.1.179). Genes: Acid345_4506 (Q1IHZ4)
  a fatty acyl-[ACP] + malonyl-[ACP] + H(+) = a 3-oxoacyl-[ACP] + holo-[ACP] + CO2 [RHEA:22836]
  (9Z)-hexadecenoyl-[ACP] + malonyl-[ACP] + H(+) = 3-oxo-(11Z)-octadecenoyl-[ACP] + holo-[ACP] + CO2 [RHEA:55040]
Other members. Genes: Acid345_3288 (Q1ILG1)
